Organism: Fragaria vesca
Source: MapMan bin assignment (PLAZA 5.0)

Genes assigned to this bin (1):
- FvH4_6g27660

MapMan bin: Cytoskeleton organisation > actin and tubulin folding > CCT chaperonin folding complex > subunit theta (CCT8)
Identifier: 20.3.1.8
Parent bin: Cytoskeleton organisation > actin and tubulin folding > CCT chaperonin folding complex
